EMBL GEMs Mycetocola saprophilus NRRL B 24119: Valine, leucine, and isoleucine metabolism
Organism: Mycetocola saprophilus NRRL B 24119
15 reactions and 11 genes.
The model file names no subsystems; reactions are grouped by the subsystem or pathway that their identifiers have in BiGG, VMH, KEGG or MetaCyc, so a group may be only a fragment of its pathway.

- H+ + 2 Pyruvate => (S)-2-Acetolactate + CO2 in the cytosol. Acetolactate synthase (EC 2.2.1.6), encoded by WP_030148610.1 and WP_030148611.1.
- (R)-2,3-Dihydroxy-3-methylbutanoate + NADP+ <=> (S)-2-Acetolactate + H+ + NADPH in the cytosol. Ketol-acid reductoisomerase (2,3-dihydroxy-3-methylbutanoate) (EC 1.1.1.86), encoded by WP_030148612.1.
- (R)-2,3-Dihydroxy-3-methylbutanoate => 3-Methyl-2-oxobutanoate + H2O in the cytosol. Dihydroxy-acid dehydratase (2,3-dihydroxy-3-methylbutanoate) (EC 4.2.1.9), encoded by WP_030143294.1 or WP_030148609.1.
- 3-Methyl-2-oxobutanoate + Acetyl-CoA + H2O => 3-Carboxy-3-hydroxy-4-methylpentanoate + CoA + H+ in the cytosol. 2-isopropylmalate synthase (EC 2.3.3.13), encoded by WP_030143659.1.
- 2-Isopropylmaleate + H2O <=> 3-Carboxy-3-hydroxy-4-methylpentanoate in the cytosol. 2-isopropylmalate hydratase (EC 4.2.1.33), encoded by WP_030148663.1 and WP_030148664.1.
- 2-Oxoglutarate + L-Valine <=> 3-Methyl-2-oxobutanoate + L-Glutamate in the cytosol. Valine transaminase (EC 2.6.1.6), encoded by WP_030148626.1.
- 2-Oxoglutarate + L-Isoleucine <=> (S)-3-Methyl-2-oxopentanoate + L-Glutamate in the cytosol. Isoleucine transaminase (EC 2.6.1.42), encoded by WP_030148626.1.
- 2-Oxoglutarate + L-Leucine <=> 4-Methyl-2-oxopentanoate + L-Glutamate in the cytosol. Leucine transaminase (EC 2.6.1.67), encoded by WP_030148626.1.
- 3-Carboxy-2-hydroxy-4-methylpentanoate + NAD+ => 3-Carboxy-4-methyl-2-oxopentanoate + H+ + NADH in the cytosol. 3-isopropylmalate dehydrogenase (EC 1.1.1.85), encoded by WP_030148625.1.
- 3-Carboxy-4-methyl-2-oxopentanoate + H+ => 4-Methyl-2-oxopentanoate + CO2 in the cytosol. 2-Oxo-4-methyl-3-carboxypentanoate decarboxylation (EC 1.1.1.85), spontaneous (no gene).
- 3-Carboxy-2-hydroxy-4-methylpentanoate <=> 2-Isopropylmaleate + H2O in the cytosol. 3-isopropylmalate dehydratase (EC 4.2.1.33), encoded by WP_030148663.1 and WP_030148664.1.
- L-Threonine => 2-Oxobutanoate + Ammonium in the cytosol. L-threonine deaminase (EC 4.3.1.19), encoded by WP_030148438.1.
- 2-Oxobutanoate + H+ + Pyruvate => (S)-2-Aceto-2-hydroxybutanoate + CO2 in the cytosol. 2-aceto-2-hydroxybutanoate synthase (EC 2.2.1.6), no gene assigned.
- (S)-2-Aceto-2-hydroxybutanoate + H+ + NADPH <=> (R)-2,3-Dihydroxy-3-methylpentanoate + NADP+ in the cytosol. Ketol-acid reductoisomerase (2-Acetolactate) (EC 1.1.1.86), encoded by WP_030148612.1.
- (R)-2,3-Dihydroxy-3-methylpentanoate => (S)-3-Methyl-2-oxopentanoate + H2O in the cytosol. Dihydroxy-acid dehydratase (2,3-dihydroxy-3-methylpentanoate) (EC 4.2.1.9), encoded by WP_030143294.1.

Genes: WP_030148610.1, WP_030148611.1, WP_030143294.1, WP_030148609.1, WP_030148626.1, WP_030148625.1, WP_030148663.1, WP_030148664.1, WP_030143659.1, WP_030148612.1, WP_030148438.1